XMP biosynthesis via salvage pathway in Jannaschia donghaensis

Class: Purine metabolism. Proteins placed by automatic annotation (unreviewed entries).

Sub-pathway: XMP from xanthine
Step 1 of 1: xanthine phosphoribosyltransferase (EC 2.4.2.22); hypoxanthine phosphoribosyltransferase (EC 2.4.2.8). Genes: gpt (JDO7802_02814, A0A0M6YMB1)
  XMP + diphosphate = xanthine + 5-phospho-alpha-D-ribose 1-diphosphate [RHEA:10800]
  IMP + diphosphate = hypoxanthine + 5-phospho-alpha-D-ribose 1-diphosphate [RHEA:17973]
  GMP + diphosphate = guanine + 5-phospho-alpha-D-ribose 1-diphosphate [RHEA:25424]
